A KEGG organism pathway
Organism: Oceanobacillus kimchii (Prokaryotes > Bacteria > Bacilli > Oceanobacillus)
Projected from a reference pathway through KEGG orthologs, so not all of it need apply to this organism.
Only part of this genome's gene assignments is listed here.

## Reaction sequence 1 (genes listed for only part of it)
1. Octanoyl-[acp] => [Glycine cleavage system H]-N6-octanoyl-L-lysine. Octanoyl-[acp] + Glycine cleavage system H <=> [Glycine cleavage system H]-N6-octanoyl-L-lysine + Acyl-carrier protein (R12428, EC 2.3.1.181). Catalysed by lipoyl(octanoyl) transferase: ACN6MR_06390.
2. [Glycine cleavage system H]-N6-octanoyl-L-lysine => Dihydrolipoylprotein. [Glycine cleavage system H]-N6-octanoyl-L-lysine + [Fe-S] cluster scaffold protein carrying a [4Fe-4S]2+ cluster + 2 S-Adenosyl-L-methionine + 2 Reduced [2Fe-2S] ferredoxin + 8 H+ <=> Dihydrolipoylprotein + [Fe-S] cluster scaffold protein + 2 Hydrogen sulfide + 4 Fe2+ + 2 L-Methionine + 2 5'-Deoxyadenosine + 2 Oxidized [2Fe-2S] ferredoxin (R12424, EC 2.8.1.8). Catalysed by lipoyl synthase: lipA (ACN6MR_06395).
3. Dihydrolipoylprotein => Enzyme N6-(dihydrolipoyl)lysine. Reaction R12432.

## Reaction sequence 2 (genes listed for only part of it)
1. Glycine + Lipoylprotein => [Protein]-S8-aminomethyldihydrolipoyllysine + CO2. Reaction R03425.
2. [Protein]-S8-aminomethyldihydrolipoyllysine + Tetrahydrofolate <=> Dihydrolipoylprotein + 5,10-Methylenetetrahydrofolate + Ammonia (R04125, EC 2.1.2.10). Catalysed by glycine cleavage system T protein (aminomethyltransferase): gcvT (ACN6MR_09510).
3. Dihydrolipoylprotein <=> Lipoylprotein. Dihydrolipoylprotein + NAD+ <=> Lipoylprotein + NADH + H+ (R03815, EC 1.8.1.4). Catalysed by dihydrolipoyl dehydrogenase: lpdA (ACN6MR_07025), lpdA (ACN6MR_09320), lpdA (ACN6MR_20990).
4. From the substrate of step 2: Glycine + Tetrahydrofolate => Ammonia + 5,10-Methylenetetrahydrofolate. Glycine + Tetrahydrofolate + NAD+ <=> 5,10-Methylenetetrahydrofolate + Ammonia + CO2 + NADH + H+ (R01221, EC 1.4.1.27). Catalysed by dihydrolipoyl dehydrogenase: lpdA; glycine cleavage system T protein (aminomethyltransferase): gcvT; glycine cleavage system H protein: gcvH (ACN6MR_12325).

## Further reactions
[Lipoyl-carrier protein E2]-N6-octanoyl-L-lysine => Enzyme N6-(dihydrolipoyl)lysine. [Lipoyl-carrier protein E2]-N6-octanoyl-L-lysine + [Fe-S] cluster scaffold protein carrying a [4Fe-4S]2+ cluster + 2 S-Adenosyl-L-methionine + 2 Reduced [2Fe-2S] ferredoxin + 8 H+ <=> Enzyme N6-(dihydrolipoyl)lysine + [Fe-S] cluster scaffold protein + 2 Hydrogen sulfide + 4 Fe2+ + 2 L-Methionine + 2 5'-Deoxyadenosine + 2 Oxidized [2Fe-2S] ferredoxin (R12423, EC 2.8.1.8). Catalysed by lipoyl synthase: lipA.
Pyruvate + Thiamin diphosphate => 2-(alpha-Hydroxyethyl)thiamine diphosphate. Pyruvate + Thiamin diphosphate <=> 2-(alpha-Hydroxyethyl)thiamine diphosphate + CO2 (R00014, EC 1.2.4.1). Catalysed by pyruvate dehydrogenase E1 component subunit alpha: pdhA (ACN6MR_07010).
2-(alpha-Hydroxyethyl)thiamine diphosphate + Enzyme N6-(lipoyl)lysine <=> [Dihydrolipoyllysine-residue acetyltransferase] S-acetyldihydrolipoyllysine + Thiamin diphosphate (R03270, EC 1.2.4.1). Catalysed by pyruvate dehydrogenase E1 component subunit alpha: pdhA.
Enzyme N6-(dihydrolipoyl)lysine <=> Enzyme N6-(lipoyl)lysine. Enzyme N6-(dihydrolipoyl)lysine + NAD+ <=> Enzyme N6-(lipoyl)lysine + NADH + H+ (R07618, EC 1.8.1.4). Catalysed by dihydrolipoyl dehydrogenase: lpdA.
[Dihydrolipoyllysine-residue succinyltransferase] S-glutaryldihydrolipoyllysine => Enzyme N6-(dihydrolipoyl)lysine + Glutaryl-CoA. Glutaryl-CoA + Enzyme N6-(dihydrolipoyl)lysine <=> CoA + [Dihydrolipoyllysine-residue succinyltransferase] S-glutaryldihydrolipoyllysine (R02571, EC 2.3.1.61). Catalysed by 2-oxoglutarate dehydrogenase E2 component (dihydrolipoamide succinyltransferase): odhB (ACN6MR_05220).
[Dihydrolipoyllysine-residue succinyltransferase] S-succinyldihydrolipoyllysine => Succinyl-CoA + Enzyme N6-(dihydrolipoyl)lysine. Succinyl-CoA + Enzyme N6-(dihydrolipoyl)lysine <=> CoA + [Dihydrolipoyllysine-residue succinyltransferase] S-succinyldihydrolipoyllysine (R02570, EC 2.3.1.61). Catalysed by 2-oxoglutarate dehydrogenase E2 component (dihydrolipoamide succinyltransferase): odhB.

The pathway described above: Lipoic acid metabolism - Oceanobacillus kimchii
KEGG pathway okm00785
Class: Metabolism > Metabolism of cofactors and vitamins

## Modules complete in this genome
Lipoic acid biosynthesis, animals and bacteria, octanoyl-ACP => dihydrolipoyl-H => dihydrolipoyl-E2 (M00883)
